A KEGG organism pathway
Organism: Lysobacter capsici (Prokaryotes > Bacteria > other Gammaproteobacteria > Lysobacter)
Projected from a reference pathway through KEGG orthologs, so not all of it need apply to this organism.

## Reactions
2-Oxo-2,3-dihydrofuran-5-acetate => 3-Oxoadipate. 2-Oxo-2,3-dihydrofuran-5-acetate + H2O <=> 3-Oxoadipate (R02991, EC 3.1.1.24). Catalysed by 3-oxoadipate enol-lactonase: LC55x_2536; 3-oxoadipate enol-lactonase / 4-carboxymuconolactone decarboxylase: pcaC (LC55x_1059).
2-Hydroxy-2,4-pentadienoate => 4-Hydroxy-2-oxopentanoate. 2-Hydroxy-2,4-pentadienoate + H2O <=> 4-Hydroxy-2-oxopentanoate (R02601, EC 4.2.1.80). Catalysed by 2-keto-4-pentenoate hydratase: LC55x_1529.
2-Hydroxymuconate semialdehyde => 2-Hydroxymuconate. 2-Hydroxymuconate semialdehyde + NAD+ + H2O <=> 2-Hydroxymuconate + NADH + H+ (R02762, EC 1.2.1.85). Catalysed by aminomuconate-semialdehyde/2-hydroxymuconate-6-semialdehyde dehydrogenase: aldH8A1 (LC55x_2794).
2-Hydroxymuconate <=> gamma-Oxalocrotonate (R03966, EC 5.3.2.6). Catalysed by 4-oxalocrotonate tautomerase: LC55x_5017, LC55x_4690.
3-Oxoadipyl-CoA => Succinyl-CoA + Acetyl-CoA. Succinyl-CoA + Acetyl-CoA <=> CoA + 3-Oxoadipyl-CoA (R00829, EC 2.3.1.16, 2.3.1.174). Catalysed by acetyl-CoA acyltransferase: LC55x_2329; 3-oxoadipyl-CoA thiolase: pcaF (LC55x_1055).
3,4-Dihydroxybenzoate => 3-Carboxy-cis,cis-muconate. 3,4-Dihydroxybenzoate + Oxygen <=> 3-Carboxy-cis,cis-muconate (R01631, EC 1.13.11.3). Catalysed by protocatechuate 3,4-dioxygenase, alpha subunit: pcaG (LC55x_1057); protocatechuate 3,4-dioxygenase, beta subunit: pcaH (LC55x_1056).
3-Carboxy-cis,cis-muconate => 2-Carboxy-2,5-dihydro-5-oxofuran-2-acetate. 2-Carboxy-2,5-dihydro-5-oxofuran-2-acetate <=> 3-Carboxy-cis,cis-muconate (R03307, EC 5.5.1.2). Catalysed by 3-carboxy-cis,cis-muconate cycloisomerase: pcaB (LC55x_1058).
2-Carboxy-2,5-dihydro-5-oxofuran-2-acetate <=> 2-Oxo-2,3-dihydrofuran-5-acetate. 2-Carboxy-2,5-dihydro-5-oxofuran-2-acetate <=> 2-Oxo-2,3-dihydrofuran-5-acetate + CO2 (R03470, EC 4.1.1.44). Catalysed by 3-oxoadipate enol-lactonase / 4-carboxymuconolactone decarboxylase: pcaC.
4-Hydroxybenzoate <=> 3,4-Dihydroxybenzoate. 4-Hydroxybenzoate + Oxygen + NADPH + H+ <=> 3,4-Dihydroxybenzoate + NADP+ + H2O (R01298, EC 1.14.13.2). Catalysed by p-hydroxybenzoate 3-monooxygenase: pobA (LC55x_1060).
3-Hydroxypimeloyl-CoA => 3-Oxopimeloyl-CoA. 3-Hydroxypimeloyl-CoA + NAD+ <=> 3-Oxopimeloyl-CoA + NADH + H+ (R05305, EC 1.1.1.35). Catalysed by 3-hydroxyacyl-CoA dehydrogenase / enoyl-CoA hydratase / 3-hydroxybutyryl-CoA epimerase: LC55x_3439; 3-hydroxyacyl-CoA dehydrogenase: LC55x_2330.
3-Oxopimeloyl-CoA => Glutaryl-CoA. 3-Oxopimeloyl-CoA + CoA <=> Glutaryl-CoA + Acetyl-CoA (R05586, EC 2.3.1.16). Catalysed by acetyl-CoA acyltransferase: LC55x_2329.
Glutaryl-CoA => Crotonoyl-CoA. Glutaryl-CoA + Electron-transferring flavoprotein <=> Crotonoyl-CoA + Reduced electron-transferring flavoprotein + CO2 (R02488, EC 1.3.8.6). Catalysed by glutaryl-CoA dehydrogenase: fadE7 (LC55x_2164).
Crotonoyl-CoA => (S)-3-Hydroxybutanoyl-CoA. (S)-3-Hydroxybutanoyl-CoA <=> Crotonoyl-CoA + H2O (R03026, EC 4.2.1.17). Catalysed by 3-hydroxyacyl-CoA dehydrogenase / enoyl-CoA hydratase / 3-hydroxybutyryl-CoA epimerase: LC55x_3439.
Acetoacetyl-CoA => Acetyl-CoA. 2 Acetyl-CoA <=> CoA + Acetoacetyl-CoA (R00238, EC 2.3.1.16, 2.3.1.9). Catalysed by acetyl-CoA C-acetyltransferase: LC55x_0309, LC55x_3194; acetyl-CoA acyltransferase: LC55x_2329.

This pathway is Benzoate degradation - Lysobacter capsici.
KEGG pathway lcp00362
Class: Metabolism > Xenobiotics biodegradation and metabolism
